Lipid metabolism > fatty acid biosynthesis > acetyl-CoA carboxylation > polymeric acetyl-CoA carboxylase complex > BC-BCCP-BADC subcomplex > regulatory subunit (BADC)
Lupinus albus, MapMan bin assignment (PLAZA 5.0)

Identifier: 5.1.3.2.3.3
Parent bin: Lipid metabolism > fatty acid biosynthesis > acetyl-CoA carboxylation > polymeric acetyl-CoA carboxylase complex > BC-BCCP-BADC subcomplex

Genes assigned to this bin (3):
- Lalb_Chr22g0351011
- Lalb_Chr08g0231391
- Lalb_Chr10g0105351
